Organism: Aminomonas paucivorans DSM 12260, genome GCF_000165795.1 (Synergistota); 12 of 27 orthologous groups of one pathway present.

- GspC, Type II secretion system/type IV pili GspC/PulC/PilP protein, contains PDZ domain (COG3031): APAU_RS05230 (WP_006300661.1, 315 aa)
- GspD, Type II/type III secretion systems/type IV pilus secretin GspD/PulD/PilQ/YscC/InvG/EscC/HrcC,GspD/ SctC family (COG1450): APAU_RS05240 (WP_006300663.1, 648 aa), APAU_RS06605 (WP_232207699.1, 533 aa)
- GspE, Type II secretion system/type IV pilus assembly ATPase GspE/PulE/PilB (COG2804): APAU_RS06545 (WP_006300930.1, 563 aa), APAU_RS14635 (WP_006300664.1, 493 aa)
- GspF, Type II secretion system/type IV pilus membrane platform protein GspF/PulF/PilC (COG1459): APAU_RS05250 (WP_006300665.1, 385 aa), APAU_RS06555 (WP_232207698.1, 394 aa)
- GspL, Type II secretion system/type IV pilus alignment protein GspL/PulL/PilM (COG4972): APAU_RS06585 (WP_006300938.1, 318 aa)
- GspM, Type II secretion system/type IV pilus alignment protein GspM/PulM/PilN (COG3166): APAU_RS06590 (WP_006300939.1, 195 aa)
- GspO, Type II secretion system/type IV prepilin peptidase GspO/PulO/PilD (COG1989): APAU_RS09910 (WP_006301610.1, 264 aa)
- GspO, Type II secretion system/type IV prepilin peptidase GspO/PulO/PilD (COG2165): APAU_RS01395 (WP_006299865.1, 142 aa), APAU_RS04965 (WP_040344909.1, 170 aa), APAU_RS05205 (WP_006300656.1, 205 aa), APAU_RS05235 (WP_040344916.1, 115 aa)
- PilF, Type IV pilus assembly pilotin PilF, contains TPR repeats (COG3063): APAU_RS09625 (WP_006301558.1, 429 aa)
- PilT, Type IV pilus retraction ATPase PilT/PilU (COG2805): APAU_RS06550 (WP_006300931.1, 376 aa)
- PilV, Type IV pilus minor pilin/pseudopilin PilV (COG4967): APAU_RS13540 (WP_006300934.1, 114 aa)
- PilY1, Type IV pilus tip-associated adhesin PilY1 (COG3419): APAU_RS06580 (WP_050792486.1, 841 aa)
Not found in this genome: EpsS (COG6003), FimT (COG4970), GspN (COG6001), GspS (COG6002), ComE (COG4796), PulJ (COG4795), PilO (COG3167), FimV (COG3170), PilA (COG4969), PilE (COG4968), PilJ (COG6004), PilW (COG4966), PilX (COG4726), PilX2 (COG6006), PilY2 (COG6005)

Pathway or system: Type II secretion/Type IV pili.
